# Coenzyme metabolism > tetrapyrrol biosynthesis > siroheme biosynthesis > uroporphyrinogen III methyltransferase

Organism: Brassica napus
Source: MapMan bin assignment (PLAZA 5.0)

Genes assigned to this bin (2):
- A04p13900
- C04p47660

Identifier: 7.12.3.1
Parent bin: Coenzyme metabolism > tetrapyrrol biosynthesis > siroheme biosynthesis
